DUMP biosynthesis in Rhizobium grahamii

Class: Pyrimidine metabolism. Proteins placed by automatic annotation (unreviewed entries).

Sub-pathway: dUMP from dCTP (dUTP route)
Step 2 of 2: dUTP diphosphatase (EC 3.6.1.23). Genes: dut (FZ934_18145, A0A5Q0C872)
  dUTP + H2O = dUMP + diphosphate + H(+) [RHEA:10248]
